Phenylalanine metabolism - Vibrio japonicus
KEGG pathway vjp00360
Organism: Vibrio japonicus (Prokaryotes > Bacteria > other Gammaproteobacteria > Vibrio)
Projected from a reference pathway through KEGG orthologs, so not all of it need apply to this organism.
Class: Metabolism > Amino acid metabolism

[Phenylacetate degradation, phenylaxetate => acetyl-CoA/succinyl-CoA (module M00878, partly present)]
1. Phenylacetic acid => Phenylacetyl-CoA. ATP + Phenylacetic acid + CoA <=> AMP + Diphosphate + Phenylacetyl-CoA (R02539, EC 6.2.1.30). Catalysed by phenylacetate-CoA ligase: paaF (NP165_19405).
2. Phenylacetyl-CoA => 2-(1,2-Epoxy-1,2-dihydrophenyl)acetyl-CoA. Phenylacetyl-CoA + Oxygen + NADPH + H+ <=> 2-(1,2-Epoxy-1,2-dihydrophenyl)acetyl-CoA + H2O + NADP+ (R09838, EC 1.14.13.149). Catalysed by ring-1,2-phenylacetyl-CoA epoxidase subunit PaaA: paaA (NP165_19355); ring-1,2-phenylacetyl-CoA epoxidase subunit PaaB: paaB (NP165_19360); ring-1,2-phenylacetyl-CoA epoxidase subunit PaaC: paaC (NP165_19365); ring-1,2-phenylacetyl-CoA epoxidase subunit PaaD: paaJ (NP165_19370); ring-1,2-phenylacetyl-CoA epoxidase subunit PaaE: paaK (NP165_19375).
3. 2-(1,2-Epoxy-1,2-dihydrophenyl)acetyl-CoA <=> 2-Oxepin-2(3H)-ylideneacetyl-CoA (R09837, EC 5.3.3.18). Catalysed by 2-(1,2-epoxy-1,2-dihydrophenyl)acetyl-CoA isomerase: paaG (NP165_19385).
4. 2-Oxepin-2(3H)-ylideneacetyl-CoA => 3-Oxo-5,6-dehydrosuberyl-CoA semialdehyde. 2-Oxepin-2(3H)-ylideneacetyl-CoA + H2O <=> 3-Oxo-5,6-dehydrosuberyl-CoA semialdehyde (R09836, EC 3.3.2.12). Catalysed by oxepin-CoA hydrolase / 3-oxo-5,6-dehydrosuberyl-CoA semialdehyde dehydrogenase: paaZ (NP165_19350).
5. 3-Oxo-5,6-dehydrosuberyl-CoA semialdehyde => 3-Oxo-5,6-dehydrosuberyl-CoA. 3-Oxo-5,6-dehydrosuberyl-CoA semialdehyde + NADP+ + H2O <=> 3-Oxo-5,6-dehydrosuberyl-CoA + NADPH + H+ (R09820, EC 1.2.1.91). Catalysed by oxepin-CoA hydrolase / 3-oxo-5,6-dehydrosuberyl-CoA semialdehyde dehydrogenase: paaZ.
6. 3-Oxo-5,6-dehydrosuberyl-CoA => 5-Carboxy-2-pentenoyl-CoA. 3-Oxo-5,6-dehydrosuberyl-CoA + CoA <=> 5-Carboxy-2-pentenoyl-CoA + Acetyl-CoA (R09839, EC 2.3.1.223). Catalysed by 2-(1,2-epoxy-1,2-dihydrophenyl)acetyl-CoA isomerase: paaG.
7. 5-Carboxy-2-pentenoyl-CoA => (3S)-3-Hydroxyadipyl-CoA. 5-Carboxy-2-pentenoyl-CoA + H2O <=> (3S)-3-Hydroxyadipyl-CoA (R06942, EC 4.2.1.17). Catalysed by enoyl-CoA hydratase: NP165_19380.
8. (3S)-3-Hydroxyadipyl-CoA => 3-Oxoadipyl-CoA. (3S)-3-Hydroxyadipyl-CoA + NAD+ <=> 3-Oxoadipyl-CoA + NADH + H+ (R06941, EC 1.1.1.157). Catalysed by 3-hydroxybutyryl-CoA dehydrogenase: NP165_19390.
9. 3-Oxoadipyl-CoA => Succinyl-CoA. Reaction R00829. No gene is listed for this step.

[Further reactions]
Phenylacetyl-CoA => Phenylacetic acid. Phenylacetyl-CoA + H2O <=> Phenylacetic acid + CoA (R09840, EC 3.1.2.-). Catalysed by acyl-CoA thioesterase: paaI (NP165_19395).
Phenylpyruvate <=> L-Phenylalanine. L-Phenylalanine + 2-Oxoglutarate <=> Phenylpyruvate + L-Glutamate (R00694, EC 2.6.1.1, 2.6.1.57, 2.6.1.9). Catalysed by aspartate aminotransferase: NP165_13710; histidinol-phosphate aminotransferase: hisC (NP165_07820), hisC (NP165_17305); aromatic-amino-acid transaminase: NP165_05630.
D-Phenylalanine => Phenylpyruvate. D-Phenylalanine + H2O + Quinone <=> Phenylpyruvate + Ammonia + Hydroquinone (R01374, EC 1.4.5.1). Catalysed by D-amino-acid dehydrogenase: NP165_09660.
Phenylpyruvate => 2-Hydroxyphenylacetate. Phenylpyruvate + Oxygen <=> 2-Hydroxyphenylacetate + CO2 (R01372, EC 1.13.11.27). Catalysed by 4-hydroxyphenylpyruvate dioxygenase: hppD (NP165_07330).
L-Phenylalanine => N-Acetyl-L-phenylalanine. Acetyl-CoA + L-Phenylalanine <=> CoA + N-Acetyl-L-phenylalanine (R00693, EC 2.3.1.53). Catalysed by L-phenylalanine/L-methionine N-acetyltransferase: NP165_17255.
L-Phenylalanine => 2-Phenylacetamide. L-Phenylalanine + Oxygen <=> 2-Phenylacetamide + CO2 (R00698, EC 1.11.1.21). Catalysed by catalase-peroxidase: katG (NP165_15330).
L-Phenylalanine => L-Tyrosine. Tetrahydrobiopterin + L-Phenylalanine + Oxygen <=> Dihydrobiopterin + L-Tyrosine + H2O (R01795, EC 1.14.16.1). Catalysed by phenylalanine-4-hydroxylase: phhA (NP165_14380).
